Isopentenyl diphosphate biosynthesis via DXP pathway in Motilibacter rhizosphaerae

Class: Isoprenoid biosynthesis. Proteins placed by automatic annotation (unreviewed entries).

Sub-pathway: isopentenyl diphosphate from 1-deoxy-D-xylulose 5-phosphate
Step 1 of 6: 1-deoxy-D-xylulose-5-phosphate reductoisomerase (EC 1.1.1.267). Genes: dxr (EV189_2386, A0A4V2F4A9)
  2-C-methyl-D-erythritol 4-phosphate + NADP(+) = 1-deoxy-D-xylulose 5-phosphate + NADPH + H(+) [RHEA:13717]
Step 2 of 6: 2-C-methyl-D-erythritol 4-phosphate cytidylyltransferase (EC 2.7.7.60). Genes: ispD (EV189_3037, A0A4Q7NQT9)
  2-C-methyl-D-erythritol 4-phosphate + CTP + H(+) = 4-CDP-2-C-methyl-D-erythritol + diphosphate [RHEA:13429]
Step 3 of 6: 4-(cytidine 5'-diphospho)-2-C-methyl-D-erythritol kinase (EC 2.7.1.148). Genes: ispE (EV189_2861, A0A4Q7NQ45)
  4-CDP-2-C-methyl-D-erythritol + ATP = 4-CDP-2-C-methyl-D-erythritol 2-phosphate + ADP + H(+) [RHEA:18437]
Step 4 of 6: 2-C-methyl-D-erythritol 2,4-cyclodiphosphate synthase (EC 4.6.1.12). Genes: ispF (EV189_3036, A0A4Q7NR03)
  4-CDP-2-C-methyl-D-erythritol 2-phosphate = 2-C-methyl-D-erythritol 2,4-cyclic diphosphate + CMP [RHEA:23864]
Step 5 of 6: (E)-4-hydroxy-3-methylbut-2-enyl-diphosphate synthase (flavodoxin) (EC 1.17.7.3). Genes: ispG (EV189_2384, A0A4Q7NNZ3)
  (2E)-4-hydroxy-3-methylbut-2-enyl diphosphate + oxidized [flavodoxin] + H2O + 2 H(+) = 2-C-methyl-D-erythritol 2,4-cyclic diphosphate + reduced [flavodoxin] [RHEA:43604]
Step 6 of 6: 4-hydroxy-3-methylbut-2-enyl diphosphate reductase (EC 1.17.7.4). Genes: ispH (EV189_2713, A0A4Q7NQC1)
  isopentenyl diphosphate + 2 oxidized [2Fe-2S]-[ferredoxin] + H2O = (2E)-4-hydroxy-3-methylbut-2-enyl diphosphate + 2 reduced [2Fe-2S]-[ferredoxin] + 2 H(+) [RHEA:24488]
  dimethylallyl diphosphate + 2 oxidized [2Fe-2S]-[ferredoxin] + H2O = (2E)-4-hydroxy-3-methylbut-2-enyl diphosphate + 2 reduced [2Fe-2S]-[ferredoxin] + 2 H(+) [RHEA:24825]
